A KEGG organism pathway
Organism: Rothia terrae (Prokaryotes > Bacteria > Actinomycetota > Rothia)
Projected from a reference pathway through KEGG orthologs, so not all of it need apply to this organism.

Reactions
- 2-Amino-2-deoxyisochorismate => (5S,6S)-6-Amino-5-hydroxycyclohexa-1,3-diene-1-carboxylate. 2-Amino-2-deoxyisochorismate + H2O <=> (5S,6S)-6-Amino-5-hydroxycyclohexa-1,3-diene-1-carboxylate + Pyruvate (R11463, EC 3.3.2.15). Catalysed by trans-2,3-dihydro-3-hydroxyanthranilic acid synthase: IDM49_10735.
- 5-Methylphenazine-1-carboxylate => Pyocyanine. 5-Methylphenazine-1-carboxylate + NADH + Oxygen <=> Pyocyanine + NAD+ + CO2 + H2O (R11346, EC 1.14.13.218). Catalysed by 5-methylphenazine-1-carboxylate 1-monooxygenase: IDM49_02300.
- Chorismate => Anthranilate. Chorismate + L-Glutamine <=> Anthranilate + Pyruvate + L-Glutamate (R00986, EC 4.1.3.27). Catalysed by anthranilate synthase component I: IDM49_06995.
- Phenazine-1-carboxylate => 1-Hydroxyphenazine. Phenazine-1-carboxylate + NADH + Oxygen + H+ <=> 1-Hydroxyphenazine + NAD+ + CO2 + H2O (R11578, EC 1.14.13.218). Catalysed by 5-methylphenazine-1-carboxylate 1-monooxygenase: IDM49_02300.

The pathway described above: Phenazine biosynthesis - Rothia terrae
KEGG pathway rter00405
Class: Metabolism > Biosynthesis of other secondary metabolites
